Pathway: Fructose and mannose metabolism - Yersinia kristensenii
KEGG pathway yki00051
Organism: Yersinia kristensenii (Prokaryotes > Bacteria > Enterobacteria > Yersinia)
The steps and any description are KEGG's general ones. This genome's genes are matched to them by orthology.
Class: Metabolism > Carbohydrate metabolism

## GDP-Man biosynthesis, Fru-6P => GDP-Man (module M01000, partly present)
(1) D-Fructose 6-phosphate <=> D-Mannose 6-phosphate. D-Mannose 6-phosphate <=> D-Fructose 6-phosphate (R00772, EC 5.3.1.8). Catalysed by mannose-6-phosphate isomerase: manA (HRD70_15550).
(2) D-Mannose 6-phosphate <=> D-Mannose 1-phosphate (R01818, EC 5.4.2.8). Catalysed by phosphomannomutase: HRD70_00885.
(3) D-Mannose 1-phosphate => GDP-mannose. Reaction R00885. No gene is listed for this step.

## Further reactions
- D-Fructose => D-Fructose 6-phosphate. ATP + D-Fructose <=> ADP + D-Fructose 6-phosphate (R00760, EC 2.7.1.4). Catalysed by fructokinase: mak (HRD70_21470), mak (HRD70_00450), HRD70_03870.
- D-Fructose 6-phosphate => D-Fructose 1,6-bisphosphate. ATP + D-Fructose 6-phosphate <=> ADP + D-Fructose 1,6-bisphosphate (R00756, EC 2.7.1.11). Catalysed by 6-phosphofructokinase 1: pfkA (HRD70_04965).
- D-Fructose 1,6-bisphosphate => D-Fructose 6-phosphate. D-Fructose 1,6-bisphosphate + H2O <=> D-Fructose 6-phosphate + Orthophosphate (R00762, EC 3.1.3.11). Catalysed by fructose-1,6-bisphosphatase II: glpX (HRD70_05005); fructose-1,6-bisphosphatase I: fbp (HRD70_06980).
- D-Fructose 1,6-bisphosphate <=> D-Glyceraldehyde 3-phosphate. D-Fructose 1,6-bisphosphate <=> Glycerone phosphate + D-Glyceraldehyde 3-phosphate (R01068, EC 4.1.2.13). Catalysed by fructose-bisphosphate aldolase, class II: fbaA (HRD70_00640).
- D-Glyceraldehyde 3-phosphate <=> Glycerone phosphate (R01015, EC 5.3.1.1). Catalysed by triosephosphate isomerase (TIM): tpiA (HRD70_04980).
- D-Fructose 1-phosphate <=> Glycerone phosphate + D-Glyceraldehyde (R02568, EC 4.1.2.13). Catalysed by fructose-bisphosphate aldolase, class II: fbaA.
- D-Fructose 1-phosphate => D-Fructose 1,6-bisphosphate. ATP + D-Fructose 1-phosphate <=> ADP + D-Fructose 1,6-bisphosphate (R13203, EC 2.7.1.56). Catalysed by 1-phosphofructokinase: fruK (HRD70_12200).
- D-Fructose => D-Fructose 1-phosphate. Protein N(pi)-phospho-L-histidine + D-Fructose <=> Protein histidine + D-Fructose 1-phosphate (R03232, EC 2.7.1.202). Catalysed by fructose PTS system EIIBC or EIIC component: fruA (HRD70_12205).
- D-Mannose => D-Mannose 6-phosphate. Protein N(pi)-phospho-L-histidine + D-Mannose <=> Protein histidine + D-Mannose 6-phosphate (R02630, EC 2.7.1.191). Catalysed by mannose PTS system EIIAB component: manX (HRD70_13810); mannose PTS system EIIC component: HRD70_13805; mannose PTS system EIID component: HRD70_13800.
- alpha-D-Glucose <=> D-Fructose (R00878, EC 5.3.1.5). Catalysed by xylose isomerase: xylA (HRD70_03985).
- D-Sorbitol => Sorbitol 6-phosphate. Protein N(pi)-phospho-L-histidine + D-Sorbitol <=> Protein histidine + Sorbitol 6-phosphate (R05820, EC 2.7.1.198). Catalysed by glucitol/sorbitol PTS system EIIA component: srlB (HRD70_10235); glucitol/sorbitol PTS system EIIB component: HRD70_10240; glucitol/sorbitol PTS system EIIC component: HRD70_10245.
- Sorbitol 6-phosphate <=> Sorbose 1-phosphate. Sorbitol 6-phosphate + NADP+ <=> Sorbose 1-phosphate + NADPH + H+ (R03234, EC 1.1.1.-). Catalysed by L-sorbose 1-phosphate reductase: HRD70_08970.
- Sorbitol 6-phosphate <=> D-Fructose 6-phosphate. Sorbitol 6-phosphate + NAD+ <=> D-Fructose 6-phosphate + NADH + H+ (R07133, EC 1.1.1.140). Catalysed by sorbitol-6-phosphate 2-dehydrogenase: HRD70_08995, srlD (HRD70_10230).
- L-Fucose <=> L-Fuculose (R03163, EC 5.3.1.25, 5.3.1.3). Catalysed by L-fucose/D-arabinose isomerase: fucI (HRD70_09070).
- L-Fuculose => L-Fuculose 1-phosphate. ATP + L-Fuculose <=> ADP + L-Fuculose 1-phosphate (R03241, EC 2.7.1.51). Catalysed by L-fuculokinase: fucK (HRD70_09065).
- L-Fuculose 1-phosphate => (S)-Lactaldehyde + Glycerone phosphate. L-Fuculose 1-phosphate <=> Glycerone phosphate + (S)-Lactaldehyde (R02262, EC 4.1.2.17). Catalysed by L-fuculose-phosphate aldolase: HRD70_09080.
- L-Sorbose => Sorbose 1-phosphate. Protein N(pi)-phospho-L-histidine + L-Sorbose <=> Protein histidine + Sorbose 1-phosphate (R04076, EC 2.7.1.206). Catalysed by sorbose PTS system EIIA component: HRD70_08990; sorbose PTS system EIIB component: HRD70_08985; sorbose PTS system EIIC component: HRD70_08980; sorbose PTS system EIID component: HRD70_08975.
- L-Fucose => L-Fucono-1,5-lactone. L-Fucose + NAD+ <=> L-Fucono-1,5-lactone + NADH + H+ (R08926, EC 1.1.1.122). Catalysed by D-threo-aldose 1-dehydrogenase: HRD70_10745.
- D-Mannitol 1-phosphate <=> D-Fructose 6-phosphate. D-Mannitol 1-phosphate + NAD+ <=> D-Fructose 6-phosphate + NADH + H+ (R00758, EC 1.1.1.17). Catalysed by mannitol-1-phosphate 5-dehydrogenase: HRD70_04095.
- Mannitol <=> D-Fructose. Mannitol + NAD+ <=> D-Fructose + NADH + H+ (R00868, EC 1.1.1.11). Catalysed by D-arabinitol 4-dehydrogenase: HRD70_15195.
- D-Mannitol 1-phosphate <=> Mannitol. D-Mannitol 1-phosphate + H2O <=> Mannitol + Orthophosphate (R02167, EC 3.1.3.22). Catalysed by mannitol-1-/sugar-/sorbitol-6-phosphatase: HRD70_11595; mannitol-1-/sugar-/sorbitol-6-/2-deoxyglucose-6-phosphatase: hxpB (HRD70_14520).
- Mannitol => D-Mannitol 1-phosphate. Protein N(pi)-phospho-L-histidine + Mannitol <=> Protein histidine + D-Mannitol 1-phosphate (R02704, EC 2.7.1.197). Catalysed by mannitol PTS system EIICBA or EIICB component: HRD70_04100.
